# Polyketide sugar unit biosynthesis - Vibrio tarriae
KEGG pathway vti00523
Organism: Vibrio tarriae (Prokaryotes > Bacteria > other Gammaproteobacteria > Vibrio)
Projected from a reference pathway through KEGG orthologs, so not all of it need apply to this organism.
Class: Metabolism > Metabolism of terpenoids and polyketides

[dTDP-L-Rha biosynthesis, Glc-1P => dTDP-L-Rha (module M00793, partly present)]
1. D-Glucose 1-phosphate => dTDP-glucose. dTTP + D-Glucose 1-phosphate <=> Diphosphate + dTDP-glucose (R02328, EC 2.7.7.24). Catalysed by glucose-1-phosphate thymidylyltransferase: rfbA (CEQ48_17910).
2. dTDP-glucose => dTDP-4-oxo-6-deoxy-D-glucose. dTDP-glucose <=> dTDP-4-oxo-6-deoxy-D-glucose + H2O (R06513, EC 4.2.1.46). Catalysed by dTDP-glucose 4,6-dehydratase: CEQ48_17915.
3. dTDP-4-oxo-6-deoxy-D-glucose => dTDP-4-dehydro-beta-L-rhamnose. Reaction R06514. No gene is listed for this step.
4. dTDP-4-dehydro-beta-L-rhamnose => dTDP-L-rhamnose. Reaction R02777. No gene is listed for this step.

[Compounds on the reference map, across all species]
D-Glucose 1-phosphate; dTDP-4-dehydro-beta-L-rhamnose; dTDP-glucose; dTDP-6-deoxy-beta-L-talose; dTDP-L-rhamnose; dTDP-4-amino-4,6-dideoxy-D-glucose; dTDP-D-glucuronate; dTDP-3,4-dioxo-2,6-dideoxy-D-glucose; dTDP-D-fucose; dTDP-4-dimethylamino-4,6-dideoxy-5-C-methyl-D-allose; dTDP-4-oxo-5-C-methyl-L-rhamnose; dTDP-4-amino-4,6-dideoxy-5-C-methyl-D-allose; dTDP-4-oxo-6-deoxy-D-glucose; dTDP-3-oxo-6-deoxy-D-glucose; dTDP-3-oxo-4,6-dideoxy-D-glucose; dTDP-3-amino-3,4,6-trideoxy-D-glucose; dTDP-D-desosamine; dTDP-6-deoxy-D-allose; dTDP-3-methyl-4-oxo-2,6-dideoxy-L-allose; dTDP-L-mycarose; Maltol; dTDP-L-megosamine; dTDP-L-olivose; dTDP-L-oleandrose; dTDP-4-oxo-2,6-dideoxy-D-glucose; dTDP-3-amino-3,6-dideoxy-D-glucose; dTDP-4-oxo-6-deoxy-D-allose; dTDP-4-oxo-2,6-dideoxy-L-mannose; dTDP-4-oxo-2,6-dideoxy-D-allose; dTDP-D-mycaminose; dTDP-3-amino-2,3,6-trideoxy-4-keto-D-glucose; dTDP-5-dimethyl-L-lyxose; dTDP-3-oxo-2,6-dideoxy-D-glucose; dTDP-2,6-dideoxy-D-kanosamine; dTDP-D-angolosamine; dTDP-4-oxo-2,3,6-trideoxy-D-glucose; dTDP-4-amino-2,3,4,6-tetradeoxy-D-glucose; dTDP-D-forosamine; dTDP-3-methyl-4-oxo-2,6-dideoxy-D-glucose; dTDP-3-amino-3,6-dideoxy-alpha-D-galactopyranose; dTDP-3-dimethylamino-3,6-dideoxy-alpha-D-galactopyranose; dTDP-3-dehydro-6-deoxy-alpha-D-galactopyranose; dTDP-3-acetamido-3,6-dideoxy-alpha-D-galactopyranose; dTDP-alpha-D-fucofuranose; dTDP-3-O-methyl-4-oxo-2,6-dideoxy-L-mannose; dTDP-3-N,N-dimethylamino-2,3,6-trideoxy-4-keto-D-glucose; dTDP-3-N,N-dimethylamino-4-oxo-2,3,6-trideoxy-L-allose; dTDP-4-hydroxyamino-4,6-dideoxy-alpha-D-glucose; dTDP-4-deoxy-4-thio-alpha-D-digitoxose; dTDP-3-O-methyl-beta-L-rhamnose; dTDP-4-oxo-alpha-D-xylose; dTDP-4-oxo-2-deoxy-alpha-D-pentos-2-ene; dTDP-4-oxo-2-deoxy-beta-L-xylose; dTDP-4-amino-2,4-dideoxy-beta-L-xylose; dTDP-4-methylamino-2,4-dideoxy-beta-L-xylose; dTDP-4-ethylamino-3-O-methyl-2,4-dideoxy-L-threo-pentopyranose; dTDP-3-methyl-4-oxo-alpha-D-ribopyranose; dTDP-madurosamine

[Related pathways]
- Novobiocin biosynthesis; Amino sugar and nucleotide sugar metabolism; Streptomycin biosynthesis
